A KEGG organism pathway
Organism: Eucyclogobius newberryi (tidewater goby) (Eukaryotes > Animals > Fishes > other Teleostei)
Genes are placed on KEGG's reference pathway by orthology. The organism may not use every step.

Interactions and regulation (reference wiring, genes placed by orthology):
* Key: -> activation, -| inhibition, => induced expression, =| repressed expression, --- binding, -+- dissociation, ..> indirect effect, -/- lost interaction, ... state change.
* L-Leucine -| sesn2
* sesn2 -| mios group (mios, seh1l, wdr24, wdr59, sec13)
* mios group -| depdc5/nprl2/nprl3
* depdc5/nprl2/nprl3 -| rraga
* rraga --- rragd/rragca/140362209 [RRAGC_D]
* L-Arginine -| castor1
* castor1 -| mios group
* castor1 --- castor2
* AMP -> prkaa2/prkaa1
* prkaa2/prkaa1 -> the complex of tsc1a/tsc1b/tsc2 + tbc1d7 (phosphorylation)
* prkaa2/prkaa1 -| mtor (phosphorylation)
* the complex of tsc1a/tsc1b/tsc2 + tbc1d7 -| rheb/rhebl1
* rheb/rhebl1 -> mtor
* mtor --- mlst8; telo2; rptor; tti1
* mtor -> clip1a/clip1b; grb10b/140361821 [GRB10]; lpin2/lpin1b/140372417 [LPIN]; rps6kb1a/rps6kb1b/140377606 [RPS6KB] (phosphorylation)
* mtor -| ulk1a/ulk1b/ulk2; eif4ebp1 (phosphorylation)
* telo2 --- tti1
* eif4ebp1 -| eif4e1c group (eif4e1c, eif4e2, eif4eb, 140349099 [EIF4E])
* rps6kb1a/rps6kb1b/140377606 [RPS6KB] -> 140365193 [EIF4B]; rps6 (phosphorylation)
* the complex of stk11 + strada/stradb + cab39l1 group (cab39l1, cab39l, cab39, 140369018 [CAB39]) -> prkaa2/prkaa1 (phosphorylation)
* slc38a9 -> lamtor1 group (lamtor1, lamtor2, lamtor3, lamtor4)
* lamtor1 group -> the complex of rraga + rragd/rragca/140362209 [RRAGC_D]
* the complex of rraga + rragd/rragca/140362209 [RRAGC_D] -> mtor
* atp6v1ab group (atp6v1ab, atp6v1b2a, atp6v1c1b, atp6v1d, atp6v1e1a, atp6v1e1b, atp6v1f, atp6v1g1, atp6v1h, 140370571 [ATPeV1C], 140373846 [ATPeV1C]) -> lamtor1 group
* fnip1 --- flcn
* the complex of flcn + fnip1 -> the complex of rraga + rragd/rragca/140362209 [RRAGC_D]
* skp2 -| rraga (ubiquitination)
* rnf152 -| rraga (ubiquitination)
* wnt1 group (wnt1, wnt2, wnt2bb, wnt4, wnt4b, wnt5a, wnt5b, wnt6b, wnt7bb, wnt7ab, wnt7aa, wnt7ba, wnt9a, wnt9b, wnt10a, wnt10b, wnt11, wnt16, 140365963 [WNT2]) -> the complex of fzd1 group (fzd1, fzd3a, fzd4, fzd5, fzd8a, fzd6, fzd10, fzd9b, 140359899 [FZD1_7], 140381548 [FZD3], 140355905 [FZD5_8]) + lrp5/lrp6
* the complex of fzd1 group + lrp5/lrp6 -> dvl2/140356372 [DVL]
* dvl2/140356372 [DVL] -| gsk3ba
* gsk3ba -> the complex of tsc1a/tsc1b/tsc2 + tbc1d7 (phosphorylation)
* tnfa -> tnfrsf1a
* tnfrsf1a -> ikbkb
* ikbkb -| the complex of tsc1a/tsc1b/tsc2 + tbc1d7 (phosphorylation)
* fzd1 group --- lrp5/lrp6
* ddit4/140351052 [DDIT4] -> the complex of tsc1a/tsc1b/tsc2 + tbc1d7
* deptor/140365495 [DEPTOR] -| mtor
* ptena/ptenb -| Phosphatidylinositol-3,4,5-trisphosphate (phosphorylation)
* Phosphatidylinositol-3,4,5-trisphosphate -> pdpk1b
* pdpk1b -> akt3a group (akt3a, akt1, akt3b, 140361150 [AKT], 140367543 [AKT]) (phosphorylation)
* akt3a group -> 140351091 [IKBKA]/140351498 [IKBKA]
* akt3a group -| akt1s1; the complex of tsc1a/tsc1b/tsc2 + tbc1d7 (phosphorylation)
* akt1s1 -| rptor; mtor
* 140351091 [IKBKA]/140351498 [IKBKA] -> mtor (phosphorylation)
* mtor -> rhoab/140365729 [RHOA]; prkcab group (prkcab, prkcaa, prkcbb, prkcg, 140377102 [PRKCB]); sgk1/sgk2b/140366857 [SGK1] (phosphorylation)
* igf1/ins/140360269 [INS] -> igf1rb/insrb/insra
* igf1rb/insrb/insra -> grb2b/140377711 [GRB2]; 140371798 [IRS1]
* grb2b/140377711 [GRB2] -> sos2
* sos2 -> kras/140349218 [HRAS]/140357978 [KRAS]
* kras/140349218 [HRAS]/140357978 [KRAS] -> braf/raf1a
* braf/raf1a -> map2k1/map2k2a (phosphorylation)
* map2k1/map2k2a -> mapk1/mapk3 (phosphorylation)
* mapk1/mapk3 -> rps6kal group (rps6kal, rps6ka1, rps6ka2, 140364374 [RPS6KA]) (phosphorylation)
* mapk1/mapk3 -| the complex of tsc1a/tsc1b/tsc2 + tbc1d7 (phosphorylation)
* rps6kal group -| the complex of tsc1a/tsc1b/tsc2 + tbc1d7 (phosphorylation)
* 140371798 [IRS1] -> pik3cb/140353899 [PIK3CA_B_D]/140346583 [PIK3R1_2_3] (phosphorylation)
* pik3cb/140353899 [PIK3CA_B_D]/140346583 [PIK3R1_2_3] -> Phosphatidylinositol-3,4,5-trisphosphate
* pik3cb/140353899 [PIK3CA_B_D]/140346583 [PIK3R1_2_3] -> mtor (phosphorylation)
* grb10b/140361821 [GRB10] -| igf1rb/insrb/insra
* rps6kb1a/rps6kb1b/140377606 [RPS6KB] -| 140371798 [IRS1] (phosphorylation)

Genes:
* wnt2 (140349065): wingless-type MMTV integration site family, member 2 [K00182]
* wnt2bb (140363367): wingless-type MMTV integration site family, member 2 [K00182]
* 140365963: wingless-type MMTV integration site family, member 2 [K00182]
* wnt4 (140365301): wingless-type MMTV integration site family, member 4 [K00408]
* wnt4b (140374404): wingless-type MMTV integration site family, member 4 [K00408]
* wnt5a (140363330): wingless-type MMTV integration site family, member 5 [K00444]
* wnt5b (140366987): wingless-type MMTV integration site family, member 5 [K00444]
* wnt6b (140359928): wingless-type MMTV integration site family, member 6 [K00445]
* wnt7bb (140348892): wingless-type MMTV integration site family, member 7 [K00572]
* wnt7ab (140362753): wingless-type MMTV integration site family, member 7 [K00572]
* wnt7aa (140365542): wingless-type MMTV integration site family, member 7 [K00572]
* wnt7ba (140366972): wingless-type MMTV integration site family, member 7 [K00572]
* 140353899: phosphatidylinositol 4,5-bisphosphate 3-kinase catalytic subunit alpha isoform-like [K00922; EC 2.7.1.153]
* pik3cb (140376104): phosphatidylinositol 4,5-bisphosphate 3-kinase catalytic subunit beta isoform [K00922; EC 2.7.1.153]
* wnt9a (140356612): wingless-type MMTV integration site family, member 9 [K01064]
* wnt9b (140358263): wingless-type MMTV integration site family, member 9 [K01064]
* ptena (140351629): phosphatidylinositol-3,4,5-trisphosphate 3-phosphatase and dual-specificity protein phosphatase PTEN [K01110; EC 3.1.3.16, 3.1.3.48, 3.1.3.67]
* ptenb (140355599): phosphatidylinositol-3,4,5-trisphosphate 3-phosphatase and dual-specificity protein phosphatase PTEN [K01110; EC 3.1.3.16, 3.1.3.48, 3.1.3.67]
* wnt10a (140359940): wingless-type MMTV integration site family, member 10 [K01357]
* wnt10b (140363404): wingless-type MMTV integration site family, member 10 [K01357]
* wnt11 (140361099): wingless-type MMTV integration site family, member 11 [K01384]
* wnt16 (140367473): wingless-type MMTV integration site family, member 16 [K01558]
* atp6v1h (140356110): V-type H+-transporting ATPase subunit H [K02144]
* atp6v1ab (140364611): V-type H+-transporting ATPase subunit A [K02145; EC 7.1.2.2]
* atp6v1b2a (140351077): V-type H+-transporting ATPase subunit B [K02147]
* atp6v1c1b (140361681): V-type H+-transporting ATPase subunit C [K02148]
* 140370571: V-type H+-transporting ATPase subunit C [K02148]
* 140373846: V-type H+-transporting ATPase subunit C [K02148]
* atp6v1d (140360695): V-type H+-transporting ATPase subunit D [K02149]
* atp6v1e1a (140348708): V-type H+-transporting ATPase subunit E [K02150]
* atp6v1e1b (140368194): V-type H+-transporting ATPase subunit E [K02150]
* atp6v1f (140367132): V-type H+-transporting ATPase subunit F [K02151]
* atp6v1g1 (140367062): V-type H+-transporting ATPase subunit G [K02152]
* fzd3a (140354513): frizzled 3 [K02329]
* 140381548: frizzled 3 [K02329]
* 140356372: segment polarity protein dishevelled homolog DVL-3-like [K02353]
* dvl2 (140371440): segment polarity protein dishevelled homolog DVL-2 isoform X1 [K02353]
* fzd4 (140375534): frizzled 4 [K02354]
* 140355905: frizzled 5/8 [K02375]
* fzd5 (140359990): frizzled 5/8 [K02375]
* fzd8a (140364401): frizzled 5/8 [K02375]
* fzd6 (140373676): frizzled 6 [K02376]
* 140359899: frizzled 1/7 [K02432]
* fzd1 (140373729): frizzled 1/7 [K02432]
* 140346583: phosphatidylinositol 3-kinase regulatory subunit alpha-like isoform X1 [K02649]
* prkcab (140358494): classical protein kinase C alpha type [K02677; EC 2.7.11.13]
* prkcaa (140377291): classical protein kinase C alpha type [K02677; EC 2.7.11.13]
* 140349218: GTPase HRas [K02833]
* fzd10 (140346792): frizzled 9/10 [K02842]
* fzd9b (140375037): frizzled 9/10 [K02842]
* rps6 (140377224): small subunit ribosomal protein S6e [K02991]
* lrp5 (140348641): low density lipoprotein receptor-related protein 5/6 [K03068]
* lrp6 (140367450): low density lipoprotein receptor-related protein 5/6 [K03068]
* gsk3ba (140359544): glycogen synthase kinase 3 beta [K03083; EC 2.7.11.26]
* sos2 (140371039): son of sevenless [K03099]
* tnfa (140361910): tumor necrosis factor superfamily, member 2 [K03156]
* tnfrsf1a (140373829): tumor necrosis factor receptor superfamily member 1A [K03158]
* wnt1 (140363405): wingless-type MMTV integration site family, member 1 [K03209]
* 140365193: translation initiation factor 4B [K03258]
* 140349099: translation initiation factor 4E [K03259]
* eif4e1c (140351239): translation initiation factor 4E [K03259]
* eif4e2 (140356443): translation initiation factor 4E [K03259]
* eif4eb (140370422): translation initiation factor 4E [K03259]
* skp2 (140367998): F-box and leucine-rich repeat protein 1 (S-phase kinase-associated protein 2) [K03875]
* grb2b (140357897): growth factor receptor-bound protein 2 [K04364]
* 140377711: growth factor receptor-bound protein 2 [K04364]
* braf (140367048): B-Raf proto-oncogene serine/threonine-protein kinase [K04365; EC 2.7.11.1]
* raf1a (140362756): RAF proto-oncogene serine/threonine-protein kinase [K04366; EC 2.7.11.1]
* map2k1 (140348615): mitogen-activated protein kinase kinase 1 [K04368; EC 2.7.12.2]
* map2k2a (140353638): mitogen-activated protein kinase kinase 2 [K04369; EC 2.7.12.2]
* lamtor3 (140370169): ragulator complex protein LAMTOR3 [K04370]
* mapk1 (140346406): mitogen-activated protein kinase 1/3 [K04371; EC 2.7.11.24]
* mapk3 (140357957): mitogen-activated protein kinase 1/3 [K04371; EC 2.7.11.24]
* rps6kal (140354687): ribosomal protein S6 kinase alpha-1/2/3/6 [K04373; EC 2.7.11.1]
* 140364374: ribosomal protein S6 kinase alpha-1/2/3/6 [K04373; EC 2.7.11.1]
* rps6ka1 (140370230): ribosomal protein S6 kinase alpha-1/2/3/6 [K04373; EC 2.7.11.1]
* rps6ka2 (140380890): ribosomal protein S6 kinase alpha-1/2/3/6 [K04373; EC 2.7.11.1]
* akt3a (140350957): RAC serine/threonine-protein kinase [K04456; EC 2.7.11.1]
* 140361150: RAC serine/threonine-protein kinase [K04456; EC 2.7.11.1]
* 140367543: RAC serine/threonine-protein kinase [K04456; EC 2.7.11.1]
* akt1 (140371118): RAC serine/threonine-protein kinase [K04456; EC 2.7.11.1]
* akt3b (140377511): RAC serine/threonine-protein kinase [K04456; EC 2.7.11.1]
* 140351091: inhibitor of nuclear factor kappa-B kinase subunit alpha-like [K04467; EC 2.7.11.10]
* 140351498: inhibitor of nuclear factor kappa-B kinase subunit alpha-like [K04467; EC 2.7.11.10]
* rhoab (140357110): rho-related GTP-binding protein RhoA-B [K04513]
* 140365729: transforming protein RhoA [K04513]
* 140360269: insulin [K04526]
* ins (140360319): insulin [K04526]
* insrb (140353993): insulin receptor [K04527; EC 2.7.10.1]
* insra (140356064): insulin receptor [K04527; EC 2.7.10.1]
* rps6kb1a (140361082): ribosomal protein S6 kinase beta [K04688; EC 2.7.11.1]
* rps6kb1b (140374353): ribosomal protein S6 kinase beta [K04688; EC 2.7.11.1]
* 140377606: ribosomal protein S6 kinase beta [K04688; EC 2.7.11.1]
* igf1rb (140381418): insulin-like growth factor 1 receptor [K05087; EC 2.7.10.1]
* igf1 (140367407): insulin-like growth factor 1 [K05459]
* pdpk1b (140369426): 3-phosphoinositide dependent protein kinase-1 [K06276; EC 2.7.11.1]
* prkaa2 (140353927): 5'-AMP-activated protein kinase, catalytic alpha subunit [K07198; EC 2.7.11.31]
* prkaa1 (140367837): 5'-AMP-activated protein kinase, catalytic alpha subunit [K07198; EC 2.7.11.31]
* mtor (140363197): serine/threonine-protein kinase mTOR [K07203; EC 2.7.11.1]
* rptor (140377108): regulatory associated protein of mTOR [K07204]
* eif4ebp1 (140368281): eukaryotic translation initiation factor 4E binding protein 1 [K07205]
* tsc1a (140346548): tuberous sclerosis 1 [K07206]
* tsc1b (140367122): tuberous sclerosis 1 [K07206]
* tsc2 (140377028): tuberous sclerosis 2 [K07207]
* rheb (140356029): Ras homolog enriched in brain [K07208]
* rhebl1 (140366072): Ras homolog enriched in brain [K07208]
* ikbkb (140346896): inhibitor of nuclear factor kappa-B kinase subunit beta [K07209; EC 2.7.11.10]
* stk11 (140356417): serine/threonine-protein kinase 11 [K07298; EC 2.7.11.1]
* kras (140348648): GTPase KRas [K07827]
* 140357978: GTPase KRas [K07827]
* mlst8 (140368726): target of rapamycin complex subunit LST8 [K08266]
* ulk2 (140368935): serine/threonine-protein kinase ULK2 [K08269; EC 2.7.11.1]
* 140351052: DNA-damage-inducible transcript 4 [K08270]
* ddit4 (140369127): DNA-damage-inducible transcript 4 [K08270]
* strada (140358246): STE20-related kinase adapter protein alpha [K08271]
* cab39l1 (140354713): calcium binding protein 39 [K08272]
* cab39l (140360763): calcium binding protein 39 [K08272]
* 140369018: calcium binding protein 39 [K08272]
* cab39 (140376162): calcium binding protein 39 [K08272]
* flcn (140373950): folliculin [K09594]
* clip1a (140347330): (RefSeq) uncharacterized protein clip1a isoform X1 [K10421]
* clip1b (140367711): (RefSeq) CAP-Gly domain-containing linker protein 1 isoform X1 [K10421]
* telo2 (140369067): telomere length regulation protein [K11137]
* sgk1 (140356728): serum/glucocorticoid-regulated kinase 1 [K13302; EC 2.7.11.1]
* 140366857: serum/glucocorticoid-regulated kinase 1 [K13302; EC 2.7.11.1]
* sgk2b (140374116): serum/glucocorticoid-regulated kinase 1 [K13302; EC 2.7.11.1]
* slc7a5 (140348969): solute carrier family 7 (L-type amino acid transporter), member 5 [K13780]
* 140363690: solute carrier family 7 (L-type amino acid transporter), member 5 [K13780]
* sec13 (140365376): protein transport protein SEC13 [K14004]
* seh1l (140373900): nucleoporin SEH1 [K14299]
* slc38a9 (140367502): solute carrier family 38 (sodium-coupled neutral amino acid transporter), member 9 [K14995]
* rnf152 (140364876): E3 ubiquitin-protein ligase RNF152 [K15705; EC 2.3.2.27]
* lpin2 (140356108): phosphatidate phosphatase LPIN2 [K15728; EC 3.1.3.4]
* lpin1b (140356521): phosphatidate phosphatase LPIN1 isoform X1 [K15728; EC 3.1.3.4]
* 140372417: phosphatidate phosphatase LPIN3 [K15728; EC 3.1.3.4]
* 140371798: insulin receptor substrate 1-B [K16172]
* akt1s1 (140358076): proline-rich AKT1 substrate 1 [K16184]
* rraga (140360939): Ras-related GTP-binding protein A/B [K16185]
* 140362209: Ras-related GTP-binding protein C/D [K16186]
* rragd (140371112): Ras-related GTP-binding protein C/D [K16186]
* rragca (140373681): Ras-related GTP-binding protein C/D [K16186]
* stradb (140384053): STE20-related kinase adapter protein beta [K17532]
* prkcbb (140357992): classical protein kinase C beta type [K19662; EC 2.7.11.13]
* 140377102: classical protein kinase C beta type [K19662; EC 2.7.11.13]
* prkcg (140373693): classical protein kinase C gamma type [K19663; EC 2.7.11.13]
* 140361821: growth factor receptor-bound protein 10 [K20064]
* grb10b (140373562): growth factor receptor-bound protein 10 [K20064]
* sesn2 (140361725): sestrin 2 [K20394]
* tbc1d7 (140354015): TBC1 domain family member 7 [K20396]
* lamtor1 (140375308): ragulator complex protein LAMTOR1 [K20397]
* lamtor2 (140374502): ragulator complex protein LAMTOR2 [K20398]
* lamtor4 (140367489): ragulator complex protein LAMTOR4 [K20399]
* fnip1 (140360721): folliculin-interacting protein 1 [K20400]
* 140365495: DEP domain-containing mTOR-interacting protein [K20402]
* deptor (140374358): DEP domain-containing mTOR-interacting protein [K20402]
* tti1 (140363178): TELO2-interacting protein 1 [K20403]
* depdc5 (140356767): SEA/GATOR complex protein SEA1/DEPDC5 [K20404]
* nprl2 (140365896): nitrogen permease regulator 2 [K20405]
* nprl3 (140358307): nitrogen permease regulator 3 [K20406]
* mios (140373735): SEA/GATOR complex protein SEA4/MIOS [K20407]
* wdr24 (140369533): SEA/GATOR complex protein SEA2/WDR24 [K20408]
* wdr59 (140380872): SEA/GATOR complex protein SEA3/WDR59 [K20409]
* mapkap1 (140367535): target of rapamycin complex 2 subunit MAPKAP1/AVO1 [K20410]
* ulk1a (140346633): serine/threonine-protein kinase ULK1 [K21357; EC 2.7.11.1]
* ulk1b (140368286): serine/threonine-protein kinase ULK1 [K21357; EC 2.7.11.1]
* castor1 (140346659): cytosolic arginine sensor for mTORC1 subunit 1 [K23080]
* castor2 (140360256): cytosolic arginine sensor for mTORC1 subunit 2 [K23081]

The pathway described above: mTOR signaling pathway - Eucyclogobius newberryi (tidewater goby)
KEGG pathway eny04150
Class: Environmental Information Processing > Signal transduction

The mammalian (mechanistic) target of rapamycin (mTOR) is a highly conserved serine/threonine protein kinase, which exists in two complexes termed mTOR complex 1 (mTORC1) and 2 (mTORC2). mTORC1 contains mTOR, Raptor, PRAS40, Deptor, mLST8, Tel2 and Tti1. mTORC1 is activated by the presence of growth factors, amino acids, energy status, stress and oxygen levels to regulate several biological processes, including lipid metabolism, autophagy, protein synthesis and ribosome biogenesis. On the other hand, mTORC2, which consists of mTOR, mSin1, Rictor, Protor, Deptor, mLST8, Tel2 and Tti1, responds to growth factors and controls cytoskeletal organization, metabolism and survival.
